7,8-dihydroneopterin triphosphate biosynthesis in Salipiger abyssi

Class: Cofactor biosynthesis. Proteins placed by automatic annotation (unreviewed entries).

Sub-pathway: 7,8-dihydroneopterin triphosphate from GTP
Step 1 of 1: GTP cyclohydrolase I (EC 3.5.4.16). Genes: folE2 (Ga0080574_TMP3591, A0A1P8UX20)
  GTP + H2O = 7,8-dihydroneopterin 3'-triphosphate + formate + H(+) [RHEA:17473]
